L-methionine biosynthesis via de novo pathway in Pseudoscardovia radai

Class: Amino-acid biosynthesis. Proteins placed by automatic annotation (unreviewed entries).

Sub-pathway: L-homoserine from L-aspartate
Step 1 of 3: aspartate kinase (EC 2.7.2.4). Genes: PSRA_1403 (A0A261EV82), PSRA_1404 (A0A261EVA0)
  L-aspartate + ATP = 4-phospho-L-aspartate + ADP [RHEA:23776]
Step 3 of 3: homoserine dehydrogenase (EC 1.1.1.3). Genes: PSRA_0775 (A0A261EZF8)
  L-homoserine + NAD(+) = L-aspartate 4-semialdehyde + NADH + H(+) [RHEA:15757]
  L-homoserine + NADP(+) = L-aspartate 4-semialdehyde + NADPH + H(+) [RHEA:15761]

Sub-pathway: L-methionine from L-homocysteine (MetE route)
Step 1 of 1: 5-methyltetrahydropteroyltriglutamate--homocysteine S-methyltransferase (EC 2.1.1.14). Genes: metE (PSRA_1144, A0A261EXA7)
  5-methyltetrahydropteroyltri-L-glutamate + L-homocysteine = tetrahydropteroyltri-L-glutamate + L-methionine [RHEA:21196]

Sub-pathway: O-acetyl-L-homoserine from L-homoserine
Step 1 of 1: homoserine O-acetyltransferase (EC 2.3.1.31). Genes: metAA (PSRA_0613, A0A261EZX5)
  L-homoserine + acetyl-CoA = O-acetyl-L-homoserine + CoA [RHEA:13701]
